Organism: Oryza brachyantha. Proteins placed by automatic annotation (unreviewed entries).

Sub-pathway: D-glucuronate from myo-inositol
Step 1 of 1: inositol oxygenase (EC 1.13.99.1). Genes: LOC102721453 (J3MF18)
  myo-inositol + O2 = D-glucuronate + H2O + H(+) [RHEA:23696]

Pathway: myo-inositol degradation into D-glucuronate (polyol metabolism) in Oryza brachyantha.
